Riboflavin biosynthesis in Pseudogemmobacter humi

Class: Cofactor biosynthesis. Proteins placed by automatic annotation (unreviewed entries).

Sub-pathway: 2-hydroxy-3-oxobutyl phosphate from D-ribulose 5-phosphate
Step 1 of 1: 3,4-dihydroxy-2-butanone-4-phosphate synthase (EC 4.1.99.12). Genes: ribBA (XINFAN_01639, A0A3P5X525)
  D-ribulose 5-phosphate = (2S)-2-hydroxy-3-oxobutyl phosphate + formate + H(+) [RHEA:18457]

Sub-pathway: 5-amino-6-(D-ribitylamino)uracil from GTP
Step 1 of 4: GTP cyclohydrolase II (EC 3.5.4.25). Genes: ribA (XINFAN_00961, A0A3P5X4V6)
  GTP + 4 H2O = 2,5-diamino-6-hydroxy-4-(5-phosphoribosylamino)-pyrimidine + formate + 2 phosphate + 3 H(+) [RHEA:23704]
Step 2 of 4: diaminohydroxyphosphoribosylaminopyrimidine deaminase (EC 3.5.4.26); 5-amino-6-(5-phosphoribosylamino)uracil reductase (EC 1.1.1.193). Genes: ribD (XINFAN_03095, A0A3P5XS26)
  2,5-diamino-6-hydroxy-4-(5-phosphoribosylamino)-pyrimidine + H2O + H(+) = 5-amino-6-(5-phospho-D-ribosylamino)uracil + NH4(+) [RHEA:21868]
  5-amino-6-(5-phospho-D-ribitylamino)uracil + NADP(+) = 5-amino-6-(5-phospho-D-ribosylamino)uracil + NADPH + H(+) [RHEA:17845]

Sub-pathway: riboflavin from 2-hydroxy-3-oxobutyl phosphate and 5-amino-6-(D-ribitylamino)uracil
Step 1 of 2: 6,7-dimethyl-8-ribityllumazine synthase (EC 2.5.1.78). Genes: ribH2 (XINFAN_00537, A0A3P5WCG7), ribH1 (XINFAN_01640, A0A3P5X5T2)
  (2S)-2-hydroxy-3-oxobutyl phosphate + 5-amino-6-(D-ribitylamino)uracil = 6,7-dimethyl-8-(1-D-ribityl)lumazine + phosphate + 2 H2O + H(+) [RHEA:26152]
